A KEGG organism pathway
Organism: Benincasa hispida (wax gourd) (Eukaryotes > Plants > Eudicots > Cucumber family)
Genes are placed on KEGG's reference pathway by orthology. The organism may not use every step.

Genes
* KU70 (120086911): ATP-dependent DNA helicase 2 subunit KU70 isoform X1 [K10884]
* KU80 (120086149): ATP-dependent DNA helicase 2 subunit KU80 [K10885]
* POL{LAMBDA} (120081534): DNA polymerase lambda isoform X1 [K03512; EC 2.7.7.7, 4.2.99.-]
* ATLIG4 (120079002): DNA ligase 4 isoform X1 [K10777; EC 6.5.1.1]
* 120078453: DNA repair protein XRCC4 [K10886]
* RAD50 (120081177): DNA repair protein RAD50 isoform X1 [K10866; EC 3.6.-.-]
* MRE11 (120086403): double-strand break repair protein MRE11 [K10865]
* 120071327: flap endonuclease 1 isoform X1 [K04799; EC 3.1.-.-]

This pathway is Non-homologous end-joining - Benincasa hispida (wax gourd).
KEGG pathway bhj03450
Class: Genetic Information Processing > Replication and repair
